One subsystem of EMBL GEMs Idiomarina baltica OS145, a genome-scale metabolic model of Idiomarina baltica OS145: 85 reactions and 57 genes.
The model file names no subsystems; reactions are grouped by the subsystem or pathway that their identifiers have in BiGG, VMH, KEGG or MetaCyc, so a group may be only a fragment of its pathway.

1. Adenylate kinase, EC 2.7.4.3
   AMP + ATP ⇌ 2 ADP  (cytosol)
   Genes: WP_006956504.1

2. Adentylate kinase (GTP), EC 2.7.4.4
   AMP + GTP ⇌ ADP + GDP  (cytosol)
   Genes: WP_006956504.1

3. Adenine phosphoribosyltransferase, EC 2.4.2.8
   Adenine + 5-Phospho-alpha-D-ribose 1-diphosphate → AMP + Diphosphate  (cytosol)
   Genes: WP_006956499.1

4. Ap4A synthetase, EC 2.7.7
   2 ATP + H+ → P1,P4-Bis(5'-adenosyl) tetraphosphate + Diphosphate  (cytosol)
   Genes: WP_006956086.1

5. Ap4A hydrolase, EC 3.6.1.41
   P1,P4-Bis(5'-adenosyl) tetraphosphate + H2O → 2 ADP + 2 H+  (cytosol)
   Genes: WP_040487580.1

6. ATP amine hydrolysis (spontaneous), EC 3.5.4.18
   ATP + H+ + H2O → ITP + Ammonium  (cytosol)
   Genes: none (spontaneous)

7. Adentylate kinase (ITP)
   AMP + ITP ⇌ ADP + IDP  (cytosol)
   Genes: WP_006956504.1

8. Nucleoside-triphosphatase (ITP), EC 3.6.1.5
   H2O + ITP → H+ + IDP + Phosphate  (cytosol)
   Genes: WP_006954369.1

9. Nucleoside triphosphate pyrophosphorylase (itp), EC 3.6.1.8
   H2O + ITP → H+ + IMP + Diphosphate  (cytosol)
   Genes: WP_006956134.1

10. 5'-nucleotidase (IMP), EC 3.1.3.5
   H2O + IMP → Inosine + Phosphate  (cytosol)
   Genes: WP_006956038.1

11. Insosine kinase, EC 2.7.1.73
   ATP + Inosine → ADP + H+ + IMP  (cytosol)

12. Cytosine deaminase, EC 3.5.4.1
   Cytosine + H+ + H2O → Ammonium + Uracil  (cytosol)
   Genes: WP_006956902.1

13. Deoxyuridine phosphorylase, EC 2.4.2.4
   Deoxyuridine + Phosphate ⇌ 2-Deoxy-D-ribose 1-phosphate + Uracil  (cytosol)
   Genes: WP_006956466.1

14. Purine-nucleoside phosphorylase (Deoxyguanosine), EC 2.4.2.4
   Deoxyguanosine + Phosphate ⇌ 2-Deoxy-D-ribose 1-phosphate + Guanine  (cytosol)

15. Purine-nucleoside phosphorylase (Deoxyinosine), EC 2.4.2.4
   Deoxyinosine + Phosphate ⇌ 2-Deoxy-D-ribose 1-phosphate + Hypoxanthine  (cytosol)

16. Thymidine phosphorylase, EC 2.4.2.4
   Phosphate + Thymidine ⇌ 2-Deoxy-D-ribose 1-phosphate + Thymine  (cytosol)
   Genes: WP_006956466.1

17. Hypoxanthine phosphoribosyltransferase (Hypoxanthine), EC 2.4.2.8
   Hypoxanthine + 5-Phospho-alpha-D-ribose 1-diphosphate → IMP + Diphosphate  (cytosol)
   Genes: WP_006955255.1

18. Guanine deaminase, EC 3.5.4.3
   Guanine + H+ + H2O → Ammonium + Xanthine  (cytosol)
   Genes: WP_006956330.1

19. Xanthine phosphoribosyltransferase, EC 2.4.2.8
   5-Phospho-alpha-D-ribose 1-diphosphate + Xanthine → Diphosphate + Xanthosine 5'-phosphate  (cytosol)
   Genes: WP_006955255.1

20. 5'-nucleotidase (XMP), EC 3.1.3.5
   H2O + Xanthosine 5'-phosphate → Phosphate + Xanthosine  (cytosol)
   Genes: WP_006955699.1 or WP_006956038.1

21. Guanine phosphoribosyltransferase, EC 2.4.2.8
   Guanine + 5-Phospho-alpha-D-ribose 1-diphosphate → GMP + Diphosphate  (cytosol)
   Genes: WP_006955255.1

22. Guanylate kinase (GMP:ATP), EC 2.7.4.8
   ATP + GMP ⇌ ADP + GDP  (cytosol)
   Genes: WP_006954445.1

23. 5'-nucleotidase (GMP), EC 3.1.3.5
   GMP + H2O → Guanosine + Phosphate  (cytosol)
   Genes: WP_006955699.1 or WP_006956038.1

24. Guanosine kinase, EC 2.7.1.73
   ATP + Guanosine → ADP + GMP + H+  (cytosol)

25. Uracil phosphoribosyltransferase, EC 2.4.2.9
   5-Phospho-alpha-D-ribose 1-diphosphate + Uracil → Diphosphate + UMP  (cytosol)
   Genes: WP_006954507.1

26. 5'-nucleotidase (UMP), EC 3.1.3.5
   H2O + UMP → Phosphate + Uridine  (cytosol)
   Genes: WP_006954619.1 or WP_006955699.1 or WP_006956038.1

27. Uridine kinase (GTP:Uridine), EC 2.7.1.48
   GTP + Uridine → GDP + H+ + UMP  (cytosol)
   Genes: WP_006955552.1

28. UMP kinase, EC 2.7.4.4
   ATP + UMP ⇌ ADP + UDP  (cytosol)
   Genes: WP_006955308.1 or WP_006955332.1

29. Cytidylate kinase (CMP), EC 2.7.4.25
   ATP + CMP ⇌ ADP + CDP  (cytosol)
   Genes: WP_006955332.1

30. Nucleoside-diphosphate kinase (ATP:CDP), EC 2.7.4.6
   ATP + CDP ⇌ ADP + CTP  (cytosol)
   Genes: WP_006956504.1 or WP_006956949.1

31. Nucleoside-triphosphatase (CTP), EC 3.6.1.5
   CTP + H2O → CDP + H+ + Phosphate  (cytosol)
   Genes: WP_006954369.1

32. Ribonucleoside-diphosphate reductase (CDP), EC 1.17.4.1
   CDP + Reduced thioredoxin → DCDP + H2O + Oxidized thioredoxin  (cytosol)
   Genes: WP_006954425.1 or (WP_006955346.1 and WP_006955348.1) or (WP_006954425.1 and WP_006955346.1 and WP_006955348.1)

33. Cytidylate kinase (dCMP), EC 2.7.4.25
   ATP + DCMP ⇌ ADP + DCDP  (cytosol)
   Genes: WP_006955332.1

34. Nucleoside-diphosphate kinase (ATP:dCDP), EC 2.7.4.6
   ATP + DCDP ⇌ ADP + DCTP  (cytosol)
   Genes: WP_006956504.1 or WP_006956949.1

35. DCTP deaminase, EC 3.5.4.13
   DCTP + H+ + H2O → DUTP + Ammonium  (cytosol)
   Genes: WP_006955996.1

36. DUTP diphosphatase, EC 3.6.1.23
   DUTP + H2O → DUMP + H+ + Diphosphate  (cytosol)
   Genes: WP_006953867.1

37. 5'-nucleotidase (dUMP), EC 3.1.3.89
   DUMP + H2O → Deoxyuridine + Phosphate  (cytosol)
   Genes: WP_006954619.1 or WP_006955699.1 or WP_006956038.1

38. Deoxyuridine kinase (ATP:Deoxyuridine), EC 2.7.1.21
   ATP + Deoxyuridine → ADP + DUMP + H+  (cytosol)
   Genes: WP_006956830.1

39. Thymidylate synthase, EC 2.1.1.45
   DUMP + 5,10-Methylenetetrahydrofolate → 7,8-Dihydrofolate + DTMP  (cytosol)
   Genes: WP_006956566.1 or WP_006957026.1

40. DTMP kinase, EC 2.7.4.9
   ATP + DTMP ⇌ ADP + DTDP  (cytosol)
   Genes: WP_006955737.1

41. Nucleoside-diphosphate kinase (ATP:dTDP), EC 2.7.4.6
   ATP + DTDP ⇌ ADP + DTTP  (cytosol)
   Genes: WP_006956504.1 or WP_006956949.1

42. Nucleoside triphosphate pyrophosphorylase (dttp), EC 3.6.1.19
   DTTP + H2O → DTMP + H+ + Diphosphate  (cytosol)
   Genes: WP_006956065.1

43. 5'-nucleotidase (dTMP), EC 3.1.3.89
   DTMP + H2O → Phosphate + Thymidine  (cytosol)
   Genes: WP_006954619.1 or WP_006955699.1 or WP_006956038.1

44. Thymidine kinase (ATP:thymidine), EC 2.7.1.21
   ATP + Thymidine → ADP + DTMP + H+  (cytosol)
   Genes: WP_006956830.1

45. Uridylate kinase (dUMP), EC 2.7.4.9
   ATP + DUMP ⇌ ADP + DUDP  (cytosol)
   Genes: WP_006955308.1

46. Nucleoside-diphosphate kinase (ATP:dUDP), EC 2.7.4.6
   ATP + DUDP ⇌ ADP + DUTP  (cytosol)
   Genes: WP_006956504.1 or WP_006956949.1

47. Nucleoside triphosphate pyrophosphorylase (dctp), EC 3.6.1.65
   DCTP + H2O → DCMP + H+ + Diphosphate  (cytosol)
   Genes: WP_006956065.1

48. 5'-nucleotidase (dCMP), EC 3.1.3.89
   DCMP + H2O → Deoxycytidine + Phosphate  (cytosol)
   Genes: WP_006955699.1 or WP_006956038.1

49. Deoxycytidine deaminase, EC 3.5.4.5
   Deoxycytidine + H+ + H2O → Deoxyuridine + Ammonium  (cytosol)

50. Nucleoside triphosphate pyrophosphorylase (ctp), EC 3.6.1.8
   CTP + H2O → CMP + H+ + Diphosphate  (cytosol)
   Genes: WP_006956065.1

51. Diguanylate cyclase
   2 GTP → 2 Diphosphate + Cyclic diguanosine monophosphate  (cytosol)
   Genes: WP_006953959.1 or WP_006953972.1 or WP_006954498.1 or WP_006954841.1 or WP_006954931.1 or WP_006955040.1 or WP_006955262.1 or WP_006955292.1 or WP_006955647.1 or WP_006955969.1 or WP_006956767.1 or WP_006956768.1 or WP_006956832.1 or WP_083773216.1 or WP_083773228.1 or WP_083773243.1

52. GTP amine hydrolysis (spontaneous)
   GTP + H+ + H2O → Ammonium + XTP  (cytosol)
   Genes: none (spontaneous)

53. Nucleoside triphosphate pyrophosphorylase (xtp), EC 3.6.1.66
   H2O + XTP → H+ + Diphosphate + Xanthosine 5'-phosphate  (cytosol)
   Genes: WP_006956134.1

54. Linear diguanylate phosphodiesterase
   H2O + 5-Phosphoguanylyl(3->5)guanosine → 2 GMP + H+  (cytosol)

55. Nucleoside-diphosphate kinase (ATP:GDP), EC 2.7.4.6
   ATP + GDP ⇌ ADP + GTP  (cytosol)
   Genes: WP_006956504.1 or WP_006956949.1

56. Nucleoside-diphosphate kinase (ATP:UDP), EC 2.7.4.6
   ATP + UDP ⇌ ADP + UTP  (cytosol)
   Genes: WP_006956504.1 or WP_006956949.1

57. Nucleoside triphosphate pyrophosphorylase (utp), EC 3.6.1.8
   H2O + UTP → H+ + Diphosphate + UMP  (cytosol)
   Genes: WP_006956065.1

58. Nicotinate-nucleotide adenylyltransferase, EC 2.7.7.18
   ATP + H+ + Nicotinate D-ribonucleotide ⇌ Deamino-NAD+ + Diphosphate  (cytosol)
   Genes: WP_006955179.1

59. 5'-nucleotidase (CMP), EC 3.1.3.91
   CMP + H2O → Cytidine + Phosphate  (cytosol)
   Genes: WP_006955699.1 or WP_006956038.1

60. Cytidine kinase (GTP), EC 2.7.1.48
   Cytidine + GTP → CMP + GDP + H+  (cytosol)
   Genes: WP_006955552.1

61. 5'-nucleotidase (AMP), EC 3.1.3.5
   AMP + H2O → Adenosine + Phosphate  (cytosol)
   Genes: WP_006955699.1 or WP_006956038.1

62. Adenosine deaminase, EC 3.5.4.4
   Adenosine + H+ + H2O → Inosine + Ammonium  (cytosol)
   Genes: WP_006956831.1

63. Adenosine kinase, EC 2.7.1.74
   Adenosine + ATP → ADP + AMP + H+  (cytosol)
   Genes: WP_006956504.1 or WP_006956885.1

64. Nucleoside-triphosphatase (GTP), EC 3.6.5.6
   GTP + H2O → GDP + H+ + Phosphate  (cytosol)
   Genes: WP_006954369.1

65. Nucleoside triphosphate pyrophosphorylase (gtp), EC 3.6.1.8
   GTP + H2O → GMP + H+ + Diphosphate  (cytosol)
   Genes: WP_006956065.1 or WP_006956760.1

66. Nucleoside triphosphate pyrophosphorylase (atp), EC 3.6.1.8
   ATP + H2O → AMP + H+ + Diphosphate  (cytosol)
   Genes: WP_006956065.1

67. Nucleoside triphosphate tripolyhydrolase
   GTP + H2O → Guanosine + Inorganic triphosphate  (cytosol)
   Genes: WP_006955030.1 or WP_006956030.1

68. 3',5'-cyclic-nucleotide phosphodiesterase, EC 3.1.4.53
   CAMP + H2O → AMP + H+  (cytosol)
   Genes: WP_006955601.1 or WP_006955612.1 or WP_006956312.1 or WP_083773227.1 or WP_083773241.1

69. Ribonucleoside-diphosphate reductase (ADP), EC 1.17.4.1
   ADP + Reduced thioredoxin → DADP + H2O + Oxidized thioredoxin  (cytosol)
   Genes: WP_006954425.1 or (WP_006955346.1 and WP_006955348.1) or (WP_006954425.1 and WP_006955346.1 and WP_006955348.1)

70. Deoxyadenylate kinase, EC 2.7.4.3
   ATP + DAMP ⇌ ADP + DADP  (cytosol)
   Genes: WP_006956147.1 or WP_006956504.1

71. Nucleoside-diphosphate kinase (ATP:dADP), EC 2.7.4.6
   ATP + DADP ⇌ ADP + DATP  (cytosol)
   Genes: WP_006956504.1 or WP_006956949.1

72. DATP amine hydrolysis (spontaneous)
   DATP + H+ + H2O → DITP + Ammonium  (cytosol)
   Genes: none (spontaneous)

73. Nucleoside triphosphate pyrophosphorylase (ditp), EC 3.6.1.66
   DITP + H2O → DIMP + H+ + Diphosphate  (cytosol)
   Genes: WP_006956134.1

74. 5'-nucleotidase (dIMP)
   DIMP + H2O → Deoxyinosine + Phosphate  (cytosol)
   Genes: WP_006956038.1

75. Nucleoside triphosphate pyrophosphorylase (datp), EC 3.6.1.19
   DATP + H2O → DAMP + H+ + Diphosphate  (cytosol)
   Genes: WP_006956065.1

76. 5'-nucleotidase (dAMP), EC 3.1.3.89
   DAMP + H2O → Deoxyadenosine + Phosphate  (cytosol)
   Genes: WP_006955699.1 or WP_006956038.1

77. Deoxyadenosine deaminase, EC 3.5.4.4
   Deoxyadenosine + H+ + H2O → Deoxyinosine + Ammonium  (cytosol)
   Genes: WP_006956831.1

78. Ribonucleoside-diphosphate reductase (GDP), EC 1.17.4.1
   GDP + Reduced thioredoxin → DGDP + H2O + Oxidized thioredoxin  (cytosol)
   Genes: WP_006954425.1 or (WP_006955346.1 and WP_006955348.1) or (WP_006954425.1 and WP_006955346.1 and WP_006955348.1)

79. Deoxyguanylate kinase (dGMP:ATP), EC 2.7.4.8
   ATP + DGMP ⇌ ADP + DGDP  (cytosol)
   Genes: WP_006954445.1

80. Nucleoside-diphosphate kinase (ATP:dGDP), EC 2.7.4.6
   ATP + DGDP ⇌ ADP + DGTP  (cytosol)
   Genes: WP_006956504.1 or WP_006956949.1

81. Nucleoside triphosphate pyrophosphorylase (dgtp), EC 3.6.1.19
   DGTP + H2O → DGMP + H+ + Diphosphate  (cytosol)
   Genes: WP_006956065.1 or WP_006956760.1

82. 5'-nucleotidase (dGMP), EC 3.1.3.89
   DGMP + H2O → Deoxyguanosine + Phosphate  (cytosol)
   Genes: WP_006955699.1 or WP_006956038.1

83. Nucleoside triphosphate tripolyhydrolase, EC 3.1.5.1
   DGTP + H2O → Deoxyguanosine + Inorganic triphosphate  (cytosol)
   Genes: WP_006955030.1 or WP_006956030.1

84. Ribonucleoside-diphosphate reductase (UDP), EC 1.17.4.1
   Reduced thioredoxin + UDP → DUDP + H2O + Oxidized thioredoxin  (cytosol)
   Genes: WP_006954425.1 or (WP_006955346.1 and WP_006955348.1) or (WP_006954425.1 and WP_006955346.1 and WP_006955348.1)

85. Ribonucleoside-triphosphate reductase (GTP) (flavodoxin)
   GTP + Flavodoxin (reduced) - obsolete → DGTP + H2O + Flavodoxin (oxidized) - obsolete  (cytosol)

Genes: WP_006956831.1, WP_006956504.1, WP_006956885.1, WP_006956499.1, WP_040487580.1, WP_006956086.1, WP_006956902.1, WP_006955552.1, WP_006955332.1, WP_006956147.1, WP_006955996.1, WP_006954445.1, WP_006953959.1, WP_006953972.1, WP_006954498.1, WP_006954841.1, WP_006954931.1, WP_006955040.1, WP_006955262.1, WP_006955292.1, WP_006955647.1, WP_006955969.1, WP_006956767.1, WP_006956768.1, WP_006956832.1, WP_083773216.1, WP_083773228.1, WP_083773243.1, WP_006955737.1, WP_006956830.1, WP_006956466.1, WP_006953867.1, WP_006956330.1, WP_006955255.1, WP_006956949.1, WP_006955179.1, WP_006954619.1, WP_006955699.1, WP_006956038.1, WP_006954369.1, WP_006956065.1, WP_006956760.1, WP_006956134.1, WP_006955030.1, WP_006956030.1, WP_006955601.1, WP_006955612.1, WP_006956312.1, WP_083773227.1, WP_083773241.1, WP_006954425.1, WP_006955346.1, WP_006955348.1, WP_006956566.1, WP_006957026.1, WP_006955308.1, WP_006954507.1

Subsystem: Nucleotide Salvage Pathway